SCUBE1
Organism: Homo sapiens
Evidence: text mining, prediction, high-throughput screens or automatic expansion of pathway diagrams; not curated as such by hand
Identifier: Q8IWY4
Protein name: Signal peptide, CUB and EGF-like domain-containing protein 1

Text-mined or predicted regulation:
- EGR1 (Early growth response protein 1) regulates transcription of SCUBE1 [PAZAR, DoRothEA confidence D; PMID 20690147]
- Transcription factors without a cited paper, each regulates transcription of SCUBE1: CEBPA, CTCF, ESR1, FOS, FOXA1, GATA2, HNF4A, MITF, RUNX1, SOX2, STAT1, TAL1, TFAP2C [PAZAR, DoRothEA confidence D]; HSF1, NFE2L1, SATB1, ZNF92 [ReMap, DoRothEA confidence D]